A KEGG organism pathway
Organism: Acetobacter oryzoeni (Prokaryotes > Bacteria > Alphaproteobacteria > Acetobacter)
The steps and any description are KEGG's general ones. This genome's genes are matched to them by orthology.

## Genes
- cysE (EOV40_008380): serine O-acetyltransferase [K00640; EC 2.3.1.30]

Name of this pathway: Exopolysaccharide biosynthesis - Acetobacter oryzoeni
KEGG pathway aoy00543
Class: Metabolism > Glycan biosynthesis and metabolism

Extracellular polysaccharides or exopolysaccharides (EPS) are diverse macromolecules synthesized by microorganisms and secreted into the surrounding environment. Major parts of biofilms for bacterial communities are formed by exopolysaccharides, such as colonic acid, alginate, Psl polysaccharide, poly-N-acetyl-glucosamine and vibrio polysaccharide. Other examples of EPSs include amylovoran and stewartan in plant-pathogenic bacteria, as well as industrially used xanthan.
